# RNA > processing > ribonucleases

Organism: Chlamydomonas reinhardtii
Source: MapMan bin assignment (MapMan 3, JGI v5.5)

Genes assigned to this bin (22):
CHLRE_10g431400v5 CHLRE_14g610663v5 CHLRE_10g440900v5 CHLRE_16g680678v5 CHLRE_08g373916v5 CHLRE_13g561900v5 CHLRE_02g095071v5 CHLRE_01g033091v5 CHLRE_14g622750v5 CHLRE_16g669650v5 CHLRE_02g090276v5 CHLRE_03g175000v5 CHLRE_17g701350v5 CHLRE_03g188200v5 CHLRE_03g208100v5 CHLRE_12g500650v5 CHLRE_14g624500v5 CHLRE_06g306550v5 CHLRE_02g088050v5 CHLRE_03g160953v5 CHLRE_07g345900v5 CHLRE_01g039900v5

Identifier: 27.1.19
Parent bin: RNA > processing
